L-proline biosynthesis in Desulfobacula phenolica

Class: Amino-acid biosynthesis. Proteins placed by automatic annotation (unreviewed entries).

Sub-pathway: L-glutamate 5-semialdehyde from L-glutamate
Step 1 of 2: glutamate 5-kinase (EC 2.7.2.11). Genes: proB (SAMN04487931_10574, A0A1H2G9H0)
  L-glutamate + ATP = L-glutamyl 5-phosphate + ADP [RHEA:14877]
Step 2 of 2: glutamate-5-semialdehyde dehydrogenase (EC 1.2.1.41). Genes: proA (SAMN04487931_10575, A0A1H2G8U6)
  L-glutamate 5-semialdehyde + phosphate + NADP(+) = L-glutamyl 5-phosphate + NADPH + H(+) [RHEA:19541]

Sub-pathway: L-proline from L-glutamate 5-semialdehyde
Step 1 of 1: pyrroline-5-carboxylate reductase (EC 1.5.1.2). Genes: proC (SAMN04487931_111121, A0A1H2JAW4)
  L-proline + NADP(+) = (S)-1-pyrroline-5-carboxylate + NADPH + 2 H(+) [RHEA:14109]
  L-proline + NAD(+) = (S)-1-pyrroline-5-carboxylate + NADH + 2 H(+) [RHEA:14105]

Not placed at a step:
Other members. Genes: SAMN04487931_10733 (A0A1H2HU88)
